# Arginine biosynthesis - Spiroplasma tabanidicola
KEGG pathway stab00220
Organism: Spiroplasma tabanidicola (Prokaryotes > Bacteria > Mycoplasmatota > Spiroplasma)
Projected from a reference pathway through KEGG orthologs, so not all of it need apply to this organism.
Only part of this genome's gene assignments is listed here.
Class: Metabolism > Amino acid metabolism

## Reactions
Ammonia => L-Glutamine. ATP + L-Glutamate + Ammonia <=> ADP + Orthophosphate + L-Glutamine (R00253, EC 6.3.1.2). Catalysed by glutamine synthetase: glnA (STABA_v1c09760).
L-Glutamine => Carbamoyl phosphate. 2 ATP + L-Glutamine + HCO3- + H2O <=> 2 ADP + Orthophosphate + L-Glutamate + Carbamoyl phosphate (R00575, EC 6.3.5.5). Catalysed by carbamoyl-phosphate synthase large subunit: carB (STABA_v1c06890); carbamoyl-phosphate synthase small subunit: carA (STABA_v1c06900).
L-Glutamine => Ammonia. L-Glutamine + H2O <=> L-Glutamate + Ammonia (R00256, EC 6.3.5.5). Catalysed by carbamoyl-phosphate synthase large subunit: carB; carbamoyl-phosphate synthase small subunit: carA.
